Photosystem I in Terrihabitans soli IZ6

Genome GCF_014191545.1 (Alphaproteobacteria); 1 of 17 orthologous groups present.

- PsaC, Photosystem I reaction center iron-sulfur center subunit VII, PsaC (COG5703): IZ6_RS03390 (WP_222876607.1, 123 aa)
Not found in this genome: PsaA (COG5701), PsaB (COG5702), PsaD (COG5704), PsaE (COG5705), PsaF (COG5706), PsaI (COG5707), PsaJ (COG5708), PsaK (COG5709), PsaL (COG5710), PsaM (COG5711), Ycf4 (COG5712), Ycf3 (COG5713), Ycf37 (COG5714), Ycf33 (COG5715), LHCA5 (COG5743), PsaX (COG5745)
